Organism: Bifidobacterium cebidarum. Proteins placed by automatic annotation (unreviewed entries).

Member: ribonucleoside-diphosphate reductase (EC 1.17.4.1). Genes: F7D08_1755 (A0A6I1G7D4), F7D08_1756 (A0A6I1G7H3)
  a 2'-deoxyribonucleoside 5'-diphosphate + [thioredoxin]-disulfide + H2O = a ribonucleoside 5'-diphosphate + [thioredoxin]-dithiol [RHEA:23252]

Pathway: DNA replication (genetic information processing) in Bifidobacterium cebidarum.
